5-phospho-alpha-D-ribose 1-diphosphate biosynthesis in Bombilactobacillus bombi

Class: Metabolic intermediate biosynthesis. Proteins placed by automatic annotation (unreviewed entries).

Sub-pathway: 5-phospho-alpha-D-ribose 1-diphosphate from D-ribose 5-phosphate (route I)
Step 1 of 1: ribose-phosphate diphosphokinase (EC 2.7.6.1). Genes: prs (DS831_01085, A0A347SPT2)
  D-ribose 5-phosphate + ATP = 5-phospho-alpha-D-ribose 1-diphosphate + AMP + H(+) [RHEA:15609]

Not placed at a step:
Member: phosphopentomutase (EC 5.4.2.7). Genes: deoB (DS831_06450, A0A417ZEV6)
  2-deoxy-alpha-D-ribose 1-phosphate = 2-deoxy-D-ribose 5-phosphate [RHEA:27658]
  alpha-D-ribose 1-phosphate = D-ribose 5-phosphate [RHEA:18793]
